One subsystem of Path2Models BMID000000141787, a genome-scale metabolic model of Psychrobacter sp. (strain PRwf-1): 2 reactions.
The model assigns no subsystems; reactions are grouped by the KEGG pathway of their KEGG reaction, so a group may be only a fragment of its pathway. Arrows are two-way because the pipeline did not curate directions.

1. geranyl-diphosphate diphosphate-lyase [(3S)-linalool-forming], EC 4.2.3.-, 4.2.3.25
   Geranyl diphosphate + H2O ⇌ diphosphate(3-) + (S)-linalool  (intracellular)

2. geranyl-diphosphate diphosphate-lyase [(3R)-linalool-forming], EC 4.2.3.26
   Geranyl diphosphate + H2O ⇌ diphosphate(3-) + (R)-linalool  (intracellular)

Subsystem: Monoterpenoid biosynthesis